Organism: Flavobacterium crassostreae. Proteins placed by automatic annotation (unreviewed entries).

Sub-pathway: UDP-alpha-D-glucuronate from UDP-alpha-D-glucose
Step 1 of 1: UDP-glucose 6-dehydrogenase (EC 1.1.1.22). Genes: LPBF_06500 (A0A1B9E3R8)
  UDP-alpha-D-glucose + 2 NAD(+) + H2O = UDP-alpha-D-glucuronate + 2 NADH + 3 H(+) [RHEA:23596]

Pathway: UDP-alpha-D-glucuronate biosynthesis (nucleotide-sugar biosynthesis) in Flavobacterium crassostreae.
